EMBL GEMs Bacillus soli NBRC 102451: Anaplerotic Reactions
Organism: Bacillus soli NBRC 102451
6 reactions and 7 genes.
The model file names no subsystems; reactions are grouped by the subsystem or pathway that their identifiers have in BiGG, VMH, KEGG or MetaCyc, so a group may be only a fragment of its pathway.

- Isocitrate → Glyoxylate + Succinate in the cytosol. Isocitrate lyase (EC 4.1.3.1), encoded by WP_066071410.1.
- Acetyl-CoA + Glyoxylate + H2O → CoA + H+ + L-Malate in the cytosol. Malate synthase (EC 2.3.3.9), encoded by WP_066071413.1.
- L-Malate + NADP+ → CO2 + NADPH + Pyruvate in the cytosol. Malic enzyme (NADP) (EC 1.1.1.40), encoded by WP_066063536.1.
- H2O + Diphosphate → H+ + 2 Phosphate in the cytosol. Inorganic diphosphatase (EC 3.6.1.1), encoded by WP_066063519.1 or WP_066064596.1.
- CO2 + H2O + Phosphoenolpyruvate → H+ + Oxaloacetate + Phosphate in the cytosol. Phosphoenolpyruvate carboxylase (EC 4.1.1.31), encoded by WP_066065989.1.
- ATP + Oxaloacetate → ADP + CO2 + Phosphoenolpyruvate in the cytosol. Phosphoenolpyruvate carboxykinase (EC 4.1.1.49), encoded by WP_066063272.1.

Genes: WP_066071410.1, WP_066071413.1, WP_066063536.1, WP_066063519.1, WP_066064596.1, WP_066065989.1, WP_066063272.1